Cysteine and methionine metabolism - Victivallales bacterium CCUG 44730
KEGG pathway vbc00270
Organism: Victivallales bacterium CCUG 44730 (Prokaryotes > Bacteria > Lentisphaerota > unclassified Victivallales)
Projected from a reference pathway through KEGG orthologs, so not all of it need apply to this organism.
Class: Metabolism > Amino acid metabolism

Cysteine and methionine are sulfur-containing amino acids. Cysteine is synthesized from serine through different pathways in different organism groups. In bacteria and plants, cysteine is converted from serine (via acetylserine) by transfer of hydrogen sulfide. In animals, methionine-derived homocysteine is used as sulfur source and its condensation product with serine (cystathionine) is converted to cysteine. Cysteine is metabolized to pyruvate in multiple routes. Methionine is an essential amino acid, which animals cannot synthesize. In bacteria and plants, methionine is synthesized from aspartate. S-Adenosylmethionine (SAM), synthesized from methionine and ATP, is a methyl group donor in many important transfer reactions including DNA methylation for regulation of gene expression. SAM may also be used to regenerate methionine in the methionine salvage pathway.

Cysteine biosynthesis, serine => cysteine (module M00021, complete in this genome):
1. L-Serine <=> O-Acetyl-L-serine. L-Serine + Acetyl-CoA <=> O-Acetyl-L-serine + CoA (R00586, EC 2.3.1.30). Catalysed by serine O-acetyltransferase: C5Q97_19815, C5Q97_06510.
2. O-Acetyl-L-serine + Hydrogen sulfide => L-Cysteine. O-Acetyl-L-serine + Hydrogen sulfide <=> L-Cysteine + Acetate (R00897, EC 2.5.1.47). Catalysed by cysteine synthase: cysK (C5Q97_20480), cysK (C5Q97_20895), cysK (C5Q97_01545).

Methionine biosynthesis, aspartate => homoserine => methionine (module M00017, partly present):
1. L-Aspartate => 4-Phospho-L-aspartate. ATP + L-Aspartate <=> ADP + 4-Phospho-L-aspartate (R00480, EC 2.7.2.4). Catalysed by aspartate kinase: C5Q97_09690.
2. 4-Phospho-L-aspartate => L-Aspartate 4-semialdehyde. L-Aspartate 4-semialdehyde + Orthophosphate + NADP+ <=> 4-Phospho-L-aspartate + NADPH + H+ (R02291, EC 1.2.1.11). Catalysed by aspartate-semialdehyde dehydrogenase: C5Q97_14220.
3. L-Aspartate 4-semialdehyde <=> L-Homoserine. L-Homoserine + NAD+ <=> L-Aspartate 4-semialdehyde + NADH + H+ (R01773, EC 1.1.1.3). Catalysed by homoserine dehydrogenase: C5Q97_09685. Alternatively: L-Homoserine + NADP+ <=> L-Aspartate 4-semialdehyde + NADPH + H+ (R01775, EC 1.1.1.3). Catalysed by homoserine dehydrogenase: C5Q97_09685.
4. L-Homoserine <=> O-Succinyl-L-homoserine. Succinyl-CoA + L-Homoserine <=> CoA + O-Succinyl-L-homoserine (R01777, EC 2.3.1.46). Catalysed by homoserine O-acetyltransferase/O-succinyltransferase: C5Q97_17045.
5. O-Succinyl-L-homoserine => L-Cystathionine. Reaction R03260. No gene is listed for this step.
6. From the product of step 3: L-Homoserine => O-Phospho-L-homoserine. Reaction R01771. No gene is listed for this step.
7. O-Phospho-L-homoserine => L-Cystathionine. Reaction R13363. No gene is listed for this step.
8. L-Cystathionine => L-Homocysteine. Reaction R01286. No gene is listed for this step.
9. L-Homocysteine => L-Methionine. 5-Methyltetrahydrofolate + L-Homocysteine <=> Tetrahydrofolate + L-Methionine (R00946, EC 2.1.1.13). Catalysed by 5-methyltetrahydrofolate--homocysteine methyltransferase: C5Q97_02615; methionine synthase / methylenetetrahydrofolate reductase (NADH): C5Q97_21050.

Methionine degradation (module M00035, partly present):
1. L-Methionine => S-Adenosyl-L-methionine. Orthophosphate + Diphosphate + S-Adenosyl-L-methionine <=> ATP + L-Methionine + H2O (R00177, EC 2.5.1.6). Catalysed by S-adenosylmethionine synthetase: C5Q97_04190, C5Q97_11455.
2. S-Adenosyl-L-methionine => S-Adenosyl-L-homocysteine. S-Adenosyl-L-methionine + DNA cytosine <=> S-Adenosyl-L-homocysteine + 5-Methylcytosine in DNA (R04858, EC 2.1.1.37). Catalysed by DNA (cytosine-5)-methyltransferase 1: C5Q97_04300, C5Q97_04515, C5Q97_04615, C5Q97_06925.
3. S-Adenosyl-L-homocysteine => L-Homocysteine. S-Adenosyl-L-homocysteine + H2O <=> Adenosine + L-Homocysteine (R00192, EC 3.13.2.1). Catalysed by adenosylhomocysteinase: C5Q97_11465.
4. L-Serine + L-Homocysteine => L-Cystathionine. Reaction R01290. No gene is listed for this step.

Further reactions:
S-Adenosyl-L-methionine => S-Adenosylmethioninamine. S-Adenosyl-L-methionine + H+ <=> S-Adenosylmethioninamine + CO2 (R00178, EC 4.1.1.50). Catalysed by S-adenosylmethionine decarboxylase: speD (C5Q97_09780).
S-Adenosylmethioninamine => 5'-Methylthioadenosine. S-Adenosylmethioninamine + Putrescine <=> 5'-Methylthioadenosine + Spermidine (R01920, EC 2.5.1.16). Catalysed by spermidine synthase: C5Q97_15975.
S-Adenosyl-L-methionine <=> S-Adenosyl-L-homocysteine (R10404, EC 2.1.1.-). Catalysed by putative AdoMet-dependent methyltransferase: C5Q97_02115.
Methanethiol => L-Methionine. O-Acetyl-L-homoserine + Methanethiol <=> L-Methionine + Acetate (R00651, EC 2.5.1.49). Catalysed by O-acetylhomoserine (thiol)-lyase: C5Q97_20475, C5Q97_20900, C5Q97_17105.
5'-Methylthioadenosine => 5'-S-Methyl-5'-thioinosine. 5'-Methylthioadenosine + H2O <=> 5'-S-Methyl-5'-thioinosine + Ammonia (R09660, EC 3.5.4.31). Catalysed by 5-methylthioadenosine/S-adenosylhomocysteine deaminase: C5Q97_09385.
S-Inosyl-L-homocysteine => S-Adenosyl-L-homocysteine. S-Adenosyl-L-homocysteine + H2O <=> S-Inosyl-L-homocysteine + Ammonia (R00193, EC 3.5.4.28). Catalysed by 5-methylthioadenosine/S-adenosylhomocysteine deaminase: C5Q97_09385.
L-Homoserine => O-Acetyl-L-homoserine. Acetyl-CoA + L-Homoserine <=> CoA + O-Acetyl-L-homoserine (R01776, EC 2.3.1.31). Catalysed by homoserine O-acetyltransferase/O-succinyltransferase: C5Q97_17045.
O-Acetyl-L-homoserine => L-Homocysteine. O-Acetyl-L-homoserine + Hydrogen sulfide <=> L-Homocysteine + Acetate (R01287, EC 2.5.1.49). Catalysed by O-acetylhomoserine (thiol)-lyase: C5Q97_20475, C5Q97_20900, C5Q97_17105.
O-Acetyl-L-homoserine => L-Homocysteine. O-Acetyl-L-homoserine + Thiosulfate + Thioredoxin + H+ <=> L-Homocysteine + Sulfite + Thioredoxin disulfide + Acetate (R02026). Catalysed by O-acetylhomoserine (thiol)-lyase: C5Q97_20475, C5Q97_20900, C5Q97_17105.
2-Oxobutanoate <=> (S)-2-Aminobutanoate. (S)-2-Aminobutanoate + 2-Oxoglutarate <=> 2-Oxobutanoate + L-Glutamate (R10991, EC 2.6.1.42). Catalysed by branched-chain amino acid aminotransferase: C5Q97_11440.
(S)-2-Aminobutanoate => gamma-L-Glutamyl-L-2-aminobutyrate. ATP + L-Glutamate + (S)-2-Aminobutanoate <=> ADP + Orthophosphate + gamma-L-Glutamyl-L-2-aminobutyrate (R10993, EC 6.3.2.2). Catalysed by glutamate---cysteine ligase: C5Q97_02225.
3-Sulfino-L-alanine => 3-Sulfinylpyruvate. 3-Sulfino-L-alanine + 2-Oxoglutarate <=> 3-Sulfinylpyruvate + L-Glutamate (R02619, EC 2.6.1.1). Catalysed by aspartate aminotransferase: C5Q97_06725; aspartate aminotransferase: C5Q97_07415.
L-Cysteine <=> Mercaptopyruvate. L-Cysteine + 2-Oxoglutarate <=> Mercaptopyruvate + Glutamate (R00896, EC 2.6.1.1). Catalysed by aspartate aminotransferase: C5Q97_06725; aspartate aminotransferase: C5Q97_07415.
L-Cysteate <=> 3-Sulfopyruvate. L-Cysteate + 2-Oxoglutarate <=> 3-Sulfopyruvate + L-Glutamate (R02433, EC 2.6.1.1). Catalysed by aspartate aminotransferase: C5Q97_06725; aspartate aminotransferase: C5Q97_07415.
O-Phospho-L-serine <=> 3-Phosphonooxypyruvate. O-Phospho-L-serine + 2-Oxoglutarate <=> 3-Phosphonooxypyruvate + L-Glutamate (R04173, EC 2.6.1.52). Catalysed by phosphoserine aminotransferase: C5Q97_21120.
3-Phosphonooxypyruvate <=> 3-Phospho-D-glycerate. 3-Phospho-D-glycerate + NAD+ <=> 3-Phosphonooxypyruvate + NADH + H+ (R01513, EC 1.1.1.95). Catalysed by D-3-phosphoglycerate dehydrogenase / 2-oxoglutarate reductase: C5Q97_03675.
O-Phospho-L-serine => L-Cysteine. O-Phospho-L-serine + Hydrogen sulfide <=> L-Cysteine + Orthophosphate (R07274, EC 2.5.1.47). Catalysed by cysteine synthase: cysK.

Modules complete in this genome:
Cysteine biosynthesis, serine => cysteine (M00021)
